Organism: Nocardioides antri. Proteins placed by automatic annotation (unreviewed entries).

Sub-pathway: sulfite from sulfate
Step 2 of 3: adenylyl-sulfate kinase (EC 2.7.1.25). Genes: cysC (F0U47_08225, A0A5B1M6J8)
  adenosine 5'-phosphosulfate + ATP = 3'-phosphoadenylyl sulfate + ADP + H(+) [RHEA:24152]

Pathway: hydrogen sulfide biosynthesis (sulfur metabolism) in Nocardioides antri.
